MapMan bin: Chromatin organisation > post-translational histone modification > histone methylation > lysine methylation > COMPASS histone trimethylation complex > auxiliary component S2Lb
Species: Arabidopsis thaliana
Database: MapMan bin assignment (MapMan store resource 532)
Identifier: 12.3.1.1.1.4
Parent bin: Chromatin organisation > post-translational histone modification > histone methylation > lysine methylation > COMPASS histone trimethylation complex

Genes assigned to this bin (1):
- AT5G66240 (Transducin/WD40 repeat-like superfamily protein)
